AMP biosynthesis via salvage pathway in Streptomyces ipomoeae 91-03

Class: Purine metabolism. Proteins placed by automatic annotation (unreviewed entries).

Sub-pathway: AMP from ADP
Step 1 of 1: adenylate kinase (EC 2.7.4.3). Genes: adk (STRIP9103_06043, L1L6J5)
  AMP + ATP = 2 ADP [RHEA:12973]

Sub-pathway: AMP from adenine
Step 1 of 1: adenine phosphoribosyltransferase (EC 2.4.2.7). Genes: apt (STRIP9103_01516, L1L0Q1), mtnA_1 (STRIP9103_09598, L1L3V6)
  AMP + diphosphate = 5-phospho-alpha-D-ribose 1-diphosphate + adenine [RHEA:16609]
